Organism: Cylindrospermopsis curvispora GIHE-G1. Proteins placed by automatic annotation (unreviewed entries).

Sub-pathway: isocitrate from oxaloacetate
Step 1 of 2: citrate synthase (unknown stereospecificity) (EC 2.3.3.16); citrate (Si)-synthase (EC 2.3.3.1). Genes: IAR63_11705 (A0A7H0F5C5)
  oxaloacetate + acetyl-CoA + H2O = citrate + CoA + H(+) [RHEA:16845]
Step 2 of 2: aconitate hydratase (EC 4.2.1.3); 2-methylisocitrate dehydratase (EC 4.2.1.99). Genes: acnB (IAR63_06120, A0A7H0F3H7)
  citrate = D-threo-isocitrate [RHEA:10336]
  (2S,3R)-3-hydroxybutane-1,2,3-tricarboxylate = 2-methyl-cis-aconitate + H2O [RHEA:17941]

Not placed at a step:
Other members. Genes: IAR63_13190 (A0A7H0EYG5)

Pathway: tricarboxylic acid cycle (carbohydrate metabolism) in Cylindrospermopsis curvispora GIHE-G1.
